Organism: Achlya hypogyna. Proteins placed by automatic annotation (unreviewed entries).

Member: glycine hydroxymethyltransferase (EC 2.1.2.1). Genes: ACHHYP_14232 (A0A1V9YDQ7), ACHHYP_02492 (A0A1V9Z6F0)
  (6R)-5,10-methylene-5,6,7,8-tetrahydrofolate + glycine + H2O = (6S)-5,6,7,8-tetrahydrofolate + L-serine [RHEA:15481]
Member: formate--tetrahydrofolate ligase (EC 6.3.4.3). Genes: ACHHYP_13338 (A0A1V9YFL4)
  (6S)-5,6,7,8-tetrahydrofolate + formate + ATP = (6R)-10-formyltetrahydrofolate + ADP + phosphate [RHEA:20221]
Other members. Genes: ACHHYP_15799 (A0A1V9ZEP7), ACHHYP_15131 (A0A1V9ZFA8), ACHHYP_12939 (A0A1V9ZG41)

Pathway: tetrahydrofolate interconversion (one-carbon metabolism) in Achlya hypogyna.
